Organism: Setaria viridis
Source: PlantRegMap
Method: promoter motif matches that lie in conserved elements or pass the FunTFBS conservation filter

Targets with a functional binding site (FunTFBS) (25):
Sevir.3G175800, Sevir.1G202900, Sevir.5G109000, Sevir.7G104600, Sevir.8G182100, Sevir.5G130400, Sevir.7G293300, Sevir.1G313900, Sevir.5G469700, Sevir.2G447400, Sevir.3G426600, Sevir.9G135100, Sevir.9G113900, Sevir.7G331100, Sevir.2G046200, Sevir.5G198200, Sevir.9G256200, Sevir.1G236800, Sevir.2G001300, Sevir.9G292900, Sevir.2G250200, Sevir.4G102600, Sevir.5G108900, Sevir.7G079800, Sevir.9G333500

Targets with a motif in a conserved element (63):
Sevir.3G190500 Sevir.5G001000 Sevir.3G222800 Sevir.9G035800 Sevir.5G209700 Sevir.3G111500 Sevir.1G342400 Sevir.8G164300 Sevir.9G475000 Sevir.9G102200 Sevir.8G040300 Sevir.2G309500 Sevir.3G065300 Sevir.1G259600 Sevir.1G253900 Sevir.8G012800 Sevir.3G330800 Sevir.7G195400 Sevir.5G418000 Sevir.1G026400 Sevir.3G144200 Sevir.5G321000 Sevir.2G120500 Sevir.4G263500 Sevir.8G031200
Sevir.5G101200 Sevir.8G163500 Sevir.3G062400 Sevir.9G582600 Sevir.5G056600 Sevir.1G289300 Sevir.4G000700 Sevir.9G573800 Sevir.7G126500 Sevir.3G344700 Sevir.3G304700 Sevir.3G144100 Sevir.7G308900 Sevir.7G128200 Sevir.5G385800 Sevir.9G289900 Sevir.5G383000 Sevir.5G277200 Sevir.1G383500 Sevir.5G125500 Sevir.5G435100 Sevir.1G226100 Sevir.6G157800 Sevir.2G264600 Sevir.6G253800
Sevir.9G298300 Sevir.5G042100 Sevir.3G273000 Sevir.5G112600 Sevir.9G411000 Sevir.9G242100 Sevir.9G467100 Sevir.4G197400 Sevir.1G278000 Sevir.2G130400 Sevir.9G260700 Sevir.7G282300 Sevir.9G053200

Regulon: Sevir.2G007200 targets
